Pathway: Glycerolipid metabolism - Rivularia sp. PCC 7116
KEGG pathway riv00561
Organism: Rivularia sp. PCC 7116 (Prokaryotes > Bacteria > Cyanobacteriota > Rivularia)
Derived from the reference map by orthology, which does not show that the pathway is active here.
Class: Metabolism > Lipid metabolism

Sulfoquinovosyldiacylglycerol (SQDG) biosynthesis, glucose-1P => SQDG (module M01048, complete in this genome):
Step 1: D-Glucose 1-phosphate => UDP-glucose. UTP + D-Glucose 1-phosphate <=> Diphosphate + UDP-glucose (R00289, EC 2.7.7.9). Catalysed by UTP---glucose-1-phosphate uridylyltransferase: Riv7116_0927.
Step 2: UDP-glucose => UDP-6-sulfoquinovose. UDP-glucose + Sulfite <=> UDP-6-sulfoquinovose + H2O (R05775, EC 3.13.1.1). Catalysed by UDP-sulfoquinovose synthase: Riv7116_2609.
Step 3: UDP-6-sulfoquinovose + 1,2-Diacyl-sn-glycerol => Sulfoquinovosyldiacylglycerol. UDP-6-sulfoquinovose + 1,2-Diacyl-sn-glycerol <=> Sulfoquinovosyldiacylglycerol + UDP (R06867). Catalysed by sulfoquinovosyltransferase: Riv7116_2610.

Acylglycerol degradation (module M00098, partly present):
Step 1: Triacylglycerol => 1,2-Diacyl-sn-glycerol. Triacylglycerol + H2O <=> 1,2-Diacyl-sn-glycerol + Fatty acid (R02250, EC 3.1.1.3). Catalysed by triacylglycerol lipase: Riv7116_0885.
Step 2: 1,2-Diacyl-sn-glycerol => 1-Acylglycerol. 1,2-Diacyl-sn-glycerol + H2O <=> 1-Acylglycerol + Fatty acid (R02687, EC 3.1.1.3). Catalysed by triacylglycerol lipase: Riv7116_0885.
Step 3: 1-Acylglycerol => Glycerol. Reaction R01351. No gene is listed for this step.

Triacylglycerol biosynthesis (module M00089, partly present):
Step 1: sn-Glycerol 3-phosphate => 1-Acyl-sn-glycerol 3-phosphate. Reaction R00851. No gene is listed for this step.
Step 2: 1-Acyl-sn-glycerol 3-phosphate => Phosphatidate. Phosphatidate + CoA <=> 1-Acyl-sn-glycerol 3-phosphate + Acyl-CoA (R02241, EC 2.3.1.51). Catalysed by 1-acyl-sn-glycerol-3-phosphate acyltransferase: Riv7116_0102.
Step 3: Phosphatidate => 1,2-Diacyl-sn-glycerol. Reaction R02239. No gene is listed for this step.
Step 4: 1,2-Diacyl-sn-glycerol => Triacylglycerol. Triacylglycerol + CoA <=> 1,2-Diacyl-sn-glycerol + Acyl-CoA (R02251, EC 2.3.1.20). Catalysed by diacylglycerol/phytol O-acyltransferase: Riv7116_4033.

Further reactions:
  Glycerol => sn-Glycerol 3-phosphate. ATP + Glycerol <=> ADP + sn-Glycerol 3-phosphate (R00847, EC 2.7.1.30). Catalysed by glycerol kinase: Riv7116_3404.
  Acyl phosphate + sn-Glycerol 3-phosphate => 1-Acyl-sn-glycerol 3-phosphate. Acyl phosphate + sn-Glycerol 3-phosphate <=> 1-Acyl-sn-glycerol 3-phosphate + Orthophosphate (R12241, EC 2.3.1.275). Catalysed by acyl phosphate:glycerol-3-phosphate acyltransferase: Riv7116_5936.
  1,2-Diacyl-sn-glycerol => Phosphatidate. ATP + 1,2-Diacyl-sn-glycerol <=> ADP + Phosphatidate (R02240, EC 2.7.1.107). Catalysed by diacylglycerol kinase (ATP): Riv7116_4148.
  1,2-Diacyl-sn-glycerol => 3-D-Glucosyl-1,2-diacylglycerol. UDP-glucose + 1,2-Diacyl-sn-glycerol <=> UDP + 3-D-Glucosyl-1,2-diacylglycerol (R02689, EC 2.4.1.336). Catalysed by 1,2-diacylglycerol 3-beta-glucosyltransferase: Riv7116_3765.
  3-D-Glucosyl-1,2-diacylglycerol <=> 1,2-Diacyl-3-beta-D-galactosyl-sn-glycerol (R11080, EC 5.1.3.34). Catalysed by monoglucosyldiacylglycerol epimerase: Riv7116_3290.
  Glycerone => Glycerone phosphate. Phosphoenolpyruvate + Glycerone <=> Pyruvate + Glycerone phosphate (R01012, EC 2.7.1.121). Catalysed by phosphoenolpyruvate---glycerone phosphotransferase subunit DhaK: Riv7116_6093; phosphoenolpyruvate---glycerone phosphotransferase subunit DhaL: Riv7116_6099.
  D-Glyceraldehyde <=> D-Glycerate. D-Glyceraldehyde + NAD+ + H2O <=> D-Glycerate + NADH + H+ (R01752, EC 1.2.1.3). Catalysed by aldehyde dehydrogenase (NAD+): Riv7116_0631, Riv7116_5722.
  D-Glycerate => 3-Phospho-D-glycerate. ATP + D-Glycerate <=> ADP + 3-Phospho-D-glycerate (R01514, EC 2.7.1.31). Catalysed by D-glycerate 3-kinase: Riv7116_2149.
  Acyl-[acyl-carrier protein] => Acyl phosphate. Acyl-[acyl-carrier protein] + Orthophosphate <=> Acyl phosphate + Acyl-carrier protein (R12240, EC 2.3.1.274). Catalysed by phosphate acyltransferase: Riv7116_0105.

Modules complete in this genome:
  Sulfoquinovosyldiacylglycerol (SQDG) biosynthesis, glucose-1P => SQDG (M01048)
